gluconeogenesis I in Corynebacterium pseudopelargi
Subsystem of Corynebacterium-Pseudopelargi (paromita98/RECONSTRUCTION-OF-GENOME-SCALE-METABOLIC-MODEL), a genome-scale metabolic model of Corynebacterium pseudopelargi. It holds 20 reactions and 11 genes.

reaction | equation | compartment | EC | gene rule | PMID
rxn00248_c0: (S)-malate:NAD+ oxidoreductase | NAD + L-Malate <-> H+ + NADH + Oxaloacetate | cytosol | 1.1.1.37 | NZ_CP033898_1_551187_552155 | -
rxn00162_c0: oxaloacetate carboxy-lyase (pyruvate-forming) | H+ + Oxaloacetate -> CO2 + Pyruvate | cytosol | 4.1.1.112, 4.1.1.3, 7.2.4.2 | NZ_CP033898_1_1766425_1764956 or NZ_CP033898_1_1857706_1854335 | -
rxn00147_c0: ATP:pyruvate,water phosphotransferase | H2O + Pyruvate + ATP -> Phosphate + 3 H+ + AMP + Phosphoenolpyruvate | cytosol | 2.7.9.2 | - | -
rxn00459_c0: 2-phospho-D-glycerate hydro-lyase (phosphoenolpyruvate-forming) | 2-Phospho-D-glycerate <-> H2O + Phosphoenolpyruvate | cytosol | 4.2.1.11 | NZ_CP033898_1_1588086_1586815 | -
rxn00549_c0: D-Fructose-1,6-bisphosphate 1-phosphohydrolase | H2O + D-fructose-1,6-bisphosphate -> Phosphate + D-fructose-6-phosphate | cytosol | 3.1.3.11 | NZ_CP033898_1_1565803_1566744 | -
rxn00558_c0: D-glucose-6-phosphate aldose-ketose-isomerase | D-glucose-6-phosphate <-> D-fructose-6-phosphate | cytosol | 5.3.1.9 | NZ_CP033898_1_1668844_1670478 | -
rxn02380_c0: beta-D-Glucose 6-phosphate ketol-isomerase | beta-D-Glucose 6-phosphate <-> D-fructose-6-phosphate | cytosol | 5.3.1.9 | NZ_CP033898_1_1668844_1670478 | -
rxn00786_c0: D-fructose-1,6-bisphosphate D-glyceraldehyde-3-phosphate-lyase (glycerone-phosphate-forming) | D-fructose-1,6-bisphosphate <-> Glycerone-phosphate + Glyceraldehyde3-phosphate | cytosol | 4.1.2.13, 4.1.2.7 | - | -
rxn00747_c0: D-glyceraldehyde-3-phosphate aldose-ketose-isomerase | Glyceraldehyde3-phosphate <-> Glycerone-phosphate | cytosol | 5.3.1.1 | NZ_CP033898_1_1140176_1140943 | -
rxn01334_c0: Sedoheptulose 1,7-bisphosphate D-glyceraldehyde-3-phosphate-lyase | Sedoheptulose 1,7-bisphosphate <-> Glycerone-phosphate + D-Erythrose4-phosphate | cytosol | 4.1.2.13, 4.1.2.7 | - | -
rxn01870_c0: D-Fructose 1-phosphate D-glyceraldehyde-3-phosphate-lyase | D-fructose-1-phosphate <-> Glycerone-phosphate + D-Glyceraldehyde | cytosol | 4.1.2.13, 4.1.2.7 | - | -
rxn15116_c0: beta-D-fructose-1,6-bisphosphate D-glyceraldehyde-3-phosphate-lyase (glycerone-phosphate-forming) | 1,6-di-O-phosphonato-beta-D-fructofuranose <-> Glycerone-phosphate + Glyceraldehyde3-phosphate | cytosol | 4.1.2.13, 4.1.2.7 | - | -
rxn00781_c0: D-Glyceraldehyde-3-phosphate:NAD+ oxidoreductase(phosphorylating) | Phosphate + NAD + Glyceraldehyde3-phosphate <-> H+ + NADH + 1,3-Bisphospho-D-glycerate | cytosol | 1.2.1.12 | NZ_CP033898_1_1137636_1138616 or NZ_CP033898_1_1609410_1610819 | -
rxn01100_c0: ATP:3-phospho-D-glycerate 1-phosphotransferase | ATP + 3-Phosphoglycerate <-> ADP + 1,3-Bisphospho-D-glycerate | cytosol | 2.7.2.3 | NZ_CP033898_1_1138894_1140102 | -
rxn01106_c0: 2-Phospho-D-glycerate 2,3-phosphomutase | 2-Phospho-D-glycerate <-> 3-Phosphoglycerate | cytosol | 5.4.2.11, 3.1.3.13 | NZ_CP033898_1_2128075_2127377 | -
rxn01977_c0: alpha-D-Glucose 6-phosphate ketol-isomerase | D-glucose-6-phosphate <-> beta-D-Glucose 6-phosphate | cytosol | 5.3.1.9 | NZ_CP033898_1_1668844_1670478 | -
rxn02936_c0: 3-Phospho-D-erythronate hydro-lyase | 3-Phospho-D-erythronate <-> H2O + Phosphoenol-4-deoxy-3-tetrulosonate | cytosol | 4.2.1.11 | NZ_CP033898_1_1588086_1586815 | -
rxn15364_c0: alpha-D-Glucose 6-phosphate ketol-isomerase | 6-O-phosphonato-alpha-D-glucopyranose <-> 6-O-phosphonato-beta-D-fructofuranose | cytosol | 5.3.1.9 | NZ_CP033898_1_1668844_1670478 | -
rxn15494_c0: beta-D-Fructose 1,6-bisphosphate 1-phosphohydrolase | H2O + 1,6-di-O-phosphonato-beta-D-fructofuranose -> Phosphate + 6-O-phosphonato-beta-D-fructofuranose | cytosol | 3.1.3.11 | NZ_CP033898_1_1565803_1566744 | -
rxn33589_c0: Fructose-bisphosphatase | H2O + 1,6-di-O-phosphonato-beta-D-fructofuranose -> Phosphate + D-fructose-6-phosphate | cytosol | 3.1.3.11 | NZ_CP033898_1_1565803_1566744 | -